Methionine Metabolism in Thermocrinis albus DSM 14484
Subsystem of EMBL GEMs Thermocrinis albus DSM 14484, a genome-scale metabolic model of Thermocrinis albus DSM 14484. It holds 3 reactions and 4 genes.
The model file names no subsystems; reactions are grouped by the subsystem or pathway that their identifiers have in BiGG, VMH, KEGG or MetaCyc, so a group may be only a fragment of its pathway.

1. Adenosylhomocysteinase (AHCi), EC 3.3.1.1
   S-Adenosyl-L-homocysteine + H2O <-> Adenosine + L-Homocysteine  (cytosol)
   Genes: WP_012991225.1

2. Methionine synthase (METS), EC 2.1.1.13
   5-Methyltetrahydrofolate + L-Homocysteine -> H+ + L-Methionine + 5,6,7,8-Tetrahydrofolate  (cytosol)
   Genes: WP_012992509.1

3. Methionine adenosyltransferase (METAT), EC 2.5.1.6
   ATP + H2O + L-Methionine -> S-Adenosyl-L-methionine + Phosphate + Diphosphate  (cytosol)
   Genes: WP_012991422.1 or WP_041434068.1

Genes: WP_012991225.1, WP_012991422.1, WP_041434068.1, WP_012992509.1